Organism: Achromobacter dolens. Proteins placed by automatic annotation (unreviewed entries).

Member: cellulose synthase (UDP-forming) (EC 2.4.1.12). Genes: bcsA (LMG26841_04241, A0A6S7E4U3)
  [(1->4)-beta-D-glucosyl](n) + UDP-alpha-D-glucose = [(1->4)-beta-D-glucosyl](n+1) + UDP + H(+) [RHEA:19929]
Other members. Genes: bcsB_1 (LMG26841_04242, A0A6S7E4K1), bepA_8 (LMG26841_04245, A0A6S7E585), bcsB_2 (LMG26841_04243, A0A6S7E5C8)

Pathway: bacterial cellulose biosynthesis (glycan metabolism) in Achromobacter dolens.
